701042.4 (emmamglass/ProbioticsAndWomensHealth): Arginine and proline metabolism
Organism: Mycobacterium marseillense
35 reactions and 75 genes.
The model file names no subsystems; reactions are grouped by the subsystem or pathway that their identifiers have in BiGG, VMH, KEGG or MetaCyc, so a group may be only a fragment of its pathway.
The model names genes by KEGG entries, such as mmal:CKJ54_04940. These are probably homologs, not this organism's own genes.

- L-Arginine + H2O => Citrulline + NH3 in the cytosol. ARGININE-DEIMINASE-RXN (EC 3.5.3.6), encoded by mmal:CKJ54_04940.
- cis-4-Hydroxy-D-proline + O2 => 1-Pyrroline-4-hydroxy-2-carboxylate + H2O2 + H+ in the cytosol. cis-4-Hydroxy-D-proline:oxygen oxidoreductase (deaminating) (EC 1.4.3.3), encoded by mmal:CKJ54_11870.
- 2,5-Dioxopentanoate + NH3 => 1-Pyrroline-4-hydroxy-2-carboxylate + H2O + H+ in the cytosol. 1-Pyrroline-4-hydroxy-2-carboxylate aminohydrolase (decyclizing) (EC 3.5.4.22), encoded by bfm:BP422_18460.
- L-Arginine + H+ <=> Agmatine + CO2 in the cytosol. ARGDC (EC 4.1.1.19), encoded by mmal:CKJ54_15130 or mmal:CKJ54_08760.
- N-Acetylputrescine + H2O + O2 => N4-Acetylaminobutanal + NH3 + H2O2 in the cytosol. N-Acetylputrescine:oxygen (EC 1.4.3.4), encoded by mmal:CKJ54_00815 or mmal:CKJ54_18585 or mmal:CKJ54_05650.
- H2O + NAD + N4-Acetylaminobutanal <=> 4-Acetamidobutanoate + NADH + 2 H+ in the cytosol. N4-Acetylaminobutanal:NAD+ oxidoreductase (EC 1.2.1.3), encoded by mit:OCO_33880 or sld:T261_0279 or mmal:CKJ54_07260 or mmal:CKJ54_08205 or bph:Bphy_4700 or mft:XA26_02710 or mmal:CKJ54_04045 or mmal:CKJ54_19715 or mmal:CKJ54_09500 or mia:OCU_13130 or mmal:CKJ54_06070 or bxe:Bxe_A0172 or mmal:CKJ54_23705 or mmal:CKJ54_24015 or mmal:CKJ54_23180 or mmal:CKJ54_02960 or mmal:CKJ54_05745 or mmal:CKJ54_08065.
- (R)-Lipoic acid + 5-Aminopentanoate <=> Dihydrolipoate + D-Proline in the cytosol. 5-Aminopentanoate:lipoate oxidoreductase (cyclizing) (EC 1.21.4.1), encoded by mmal:CKJ54_01580 or myo:OEM_18860 or mmal:CKJ54_07795 or mmal:CKJ54_01475 or mmal:CKJ54_04560 or mmal:CKJ54_08100 or mmal:CKJ54_08385 or mmal:CKJ54_11160 or mdu:MDUV_00200 or mmal:CKJ54_08090 or mmal:CKJ54_09640 or mmal:CKJ54_11145 or mmal:CKJ54_23425 or myo:OEM_16720 or mmal:CKJ54_18075 or mmal:CKJ54_23650 or mmal:CKJ54_11115.
- D-Proline + O2 => 1-Pyrroline-2-carboxylate + H2O2 in the cytosol. D-Proline:oxygen oxidoreductase (deaminating) (EC 1.4.3.3), encoded by mmal:CKJ54_11870.
- Allophanate + H2O + 3 H+ => 2 CO2 + 2 NH3 in the cytosol. Urea-1-carboxylate amidohydrolase (EC 3.5.1.54), encoded by ndp:E2C04_14660 or acb:A1S_1269.
- 4-Hydroxy-L-glutamate + NADH + 2 H+ <=> L-4-Hydroxyglutamatesemialdehyde + H2O + NAD in the cytosol. L-erythro-4-Hydroxyglutamate:NAD+ oxidoreductase (EC 1.5.1.12, 1.5.99.8), encoded by mmal:CKJ54_06020 or psl:Psta_0870.
- N-Acetylornithine + 2-Oxoglutarate <=> 2-Acetamido-5-oxopentanoate + L-Glutamate in the cytosol. 2-N-acetyl-L-ornithine:2-oxoglutarate 5-aminotransferase (EC 2.6.1.11), encoded by mmal:CKJ54_13515.
- Acetyl-CoA + L-Glutamate => N-Acetyl-L-glutamate + CoA + H+ in the cytosol. Amino-Acid N-Acetyltransferase (EC 2.3.1.1), encoded by srd:SD10_02025 or mmal:CKJ54_13525 or kal:KALB_932 or mmal:CKJ54_16225 or mmal:CKJ54_22015.
- ATP + N-Acetyl-L-glutamate <=> n-acetylglutamyl-phosphate + ADP in the cytosol. ACETYLGLUTKIN-RXN (EC 2.7.2.8), encoded by mmal:CKJ54_13520.
- NADPH + H+ + n-acetylglutamyl-phosphate <=> NADP + Phosphate + 2-Acetamido-5-oxopentanoate in the cytosol. N-Acetyl-G-Glutamyl-Phosphate Reductase, Irreversible, Mitochondrial (EC 1.2.1.38), encoded by mmal:CKJ54_13530.
- L-Glutamate + N-Acetylornithine <=> Ornithine + N-Acetyl-L-glutamate in the cytosol. 2-N-acetyl-L-ornithine:L-glutamate N-acetyltransferase (EC 2.3.1.35), encoded by mmal:CKJ54_13525.
- Ornithine + Carbamoylphosphate => Phosphate + H+ + Citrulline in the cytosol. Carbamoyl-phosphate:L-ornithine carbamoyltransferase (EC 2.1.3.3), encoded by mmal:CKJ54_13510.
- Ornithine => L-Proline + NH3 in the cytosol. L-Ornithine Ammonia-Lyase (Cyclizing; L-Proline-Forming) (EC 4.3.1.12), encoded by car:cauri_1343.
- L-Proline => D-Proline in the cytosol. Proline Racemase (EC 5.1.1.4), encoded by hdi:HDIA_0807.
- NADP + L-Proline <=> NADPH + 2 H+ + 1-Pyrroline-5-carboxylate in the cytosol. 1-pyrroline-5-carboxylate reductase (EC 1.5.1.2), encoded by acij:JS278_00711 or mmal:CKJ54_21615.
- NAD + L-Proline <=> NADH + 2 H+ + 1-Pyrroline-5-carboxylate in the cytosol. 1-pyrroline-5-carboxylate reductase (EC 1.5.1.2), encoded by acij:JS278_00711 or mmal:CKJ54_21615.
- L-Glutamate5-semialdehyde + H2O + NAD <=> NADH + L-Glutamate + 2 H+ in the cytosol. L-Glutamate 5-semialdehyde:NAD+ oxidoreductase (EC 1.2.1.88, 1.5.1.12), encoded by mmal:CKJ54_06020 or psl:Psta_0870.
- (2S,4R)-2-amino-4-hydroxypentanedioate + 2-Oxoglutarate <=> (2R)-2-hydroxy-4-oxopentanedioate + L-Glutamate in the cytosol. L-erythro-4-Hydroxyglutamate:2-oxoglutarate aminotransferase (EC 2.6.1.1, 2.6.1.23), encoded by dge:Dgeo_1627.
- ATP + L-Glutamate <=> ADP + L-Glutamyl 5-phosphate in the cytosol. ATP-L-glutamate 5-phosphotransferase (EC 2.7.2.11), encoded by mmal:CKJ54_07700.
- L-Glutamyl 5-phosphate + NADPH + H+ => NADP + Phosphate + L-Glutamate5-semialdehyde in the cytosol. Glutamate-5-Semialdehyde Dehydrogenase, Glyoxysome (EC 1.2.1.41), encoded by mchi:AN480_08870.
- Creatinine + H2O + H+ <=> N-Methylhydantoin + NH3 in the cytosol. Creatinine iminohydrolase (EC 3.5.4.1, 3.5.4.21), encoded by mmal:CKJ54_09705 or sfa:Sfla_2548.
- 4-Guanidinobutanamide + H2O => 4-Guanidinobutanoate + NH3 in the cytosol. 4-Guanidinobutanamide amidohydrolase (EC 3.5.1.4), encoded by mmal:CKJ54_16920 or vei:Veis_0353 or mmal:CKJ54_08765 or mmal:CKJ54_02850 or mmal:CKJ54_06380 or lagg:B0E33_10030.
- trans-4-Hydroxy-L-proline + NAD <=> 3-Hydroxy-L-1-pyrroline-5-carboxylate + NADH + 2 H+ in the cytosol. HPROa (EC 1.5.1.2), encoded by acij:JS278_00711 or mmal:CKJ54_21615.
- NADP + trans-4-Hydroxy-L-proline <=> NADPH + 2 H+ + 3-Hydroxy-L-1-pyrroline-5-carboxylate in the cytosol. L-hydroxyproline dehydrogenase (NADP) (EC 1.5.1.2), encoded by acij:JS278_00711 or mmal:CKJ54_21615.
- Spermine + H2O + O2 => Spermidine + H2O2 + 3-Aminopropanal in the cytosol. AtPAO1 (EC 1.5.3.16, 1.5.3.17), encoded by mmi:MMAR_1387.
- H2O + O2 + Spermidine => Putrescine + H2O2 + 3-Aminopropanal in the cytosol. Polyamine:Oxygen Oxidoreductase (3-Aminopropanal Or 3-Acetamidopropanal-Forming) (EC 1.5.3.17), encoded by mmi:MMAR_1387.
- Pyruvate + Putrescine <=> L-Alanine + 4-Aminobutanal in the cytosol. putrescine:pyruvate aminotransferase (EC 2.6.1.-, 2.6.1.113, 2.6.1.29), encoded by rca:Rcas_1032.
- 4-Aminobutanal + H2O + NADP <=> GABA + NADPH + 2 H+ in the cytosol. 4-Aminobutyraldehyde:NAD+ oxidoreductase (EC 1.2.1.3), encoded by mit:OCO_33880 or sld:T261_0279 or mmal:CKJ54_07260 or mmal:CKJ54_08205 or bph:Bphy_4700 or mft:XA26_02710 or mmal:CKJ54_04045 or mmal:CKJ54_19715 or mmal:CKJ54_09500 or mia:OCU_13130 or mmal:CKJ54_06070 or bxe:Bxe_A0172 or mmal:CKJ54_23705 or mmal:CKJ54_24015 or mmal:CKJ54_23180 or mmal:CKJ54_02960 or mmal:CKJ54_05745 or mmal:CKJ54_08065.
- H2O + NAD + 4-Aminobutanal <=> NADH + 2 H+ + GABA in the cytosol. 1-pyrroline dehydrogenase (EC 1.2.1.-, 1.2.1.19, 1.2.1.3), encoded by mit:OCO_33880 or sld:T261_0279 or mmal:CKJ54_07260 or mmal:CKJ54_08205 or bph:Bphy_4700 or mft:XA26_02710 or mmal:CKJ54_04045 or mmal:CKJ54_19715 or mmal:CKJ54_09500 or mia:OCU_13130 or mmal:CKJ54_06070 or bxe:Bxe_A0172 or mmal:CKJ54_23705 or mmal:CKJ54_24015 or mmal:CKJ54_23180 or mmal:CKJ54_02960 or mmal:CKJ54_05745 or mmal:CKJ54_08065.
- gamma-L-Glutamylputrescine + H2O + O2 => gamma-glutamyl-gamma-butyraldehyde + NH3 + H2O2 in the cytosol. rxn05124 (EC 1.4.3.-, 1.4.3.M3), encoded by btt:HD73_0482.
- Creatinine + H2O <=> Creatine in the cytosol. Creatinine amidohydrolase (EC 3.5.2.10), encoded by mmal:CKJ54_20785.

Genes: mmal:CKJ54_04940, mmal:CKJ54_11870, mmal:CKJ54_13510, bfm:BP422_18460, srd:SD10_02025, mmal:CKJ54_13525, kal:KALB_932, mmal:CKJ54_16225, mmal:CKJ54_22015, mmal:CKJ54_15130, mmal:CKJ54_08760, mmal:CKJ54_00815, mmal:CKJ54_18585, mmal:CKJ54_05650, mmal:CKJ54_01580, myo:OEM_18860, mmal:CKJ54_07795, mmal:CKJ54_01475, mmal:CKJ54_04560, mmal:CKJ54_08100, mmal:CKJ54_08385, mmal:CKJ54_11160, mdu:MDUV_00200, mmal:CKJ54_08090, mmal:CKJ54_09640, mmal:CKJ54_11145, mmal:CKJ54_23425, myo:OEM_16720, mmal:CKJ54_18075, mmal:CKJ54_23650, mmal:CKJ54_11115, ndp:E2C04_14660, acb:A1S_1269, mit:OCO_33880, sld:T261_0279, mmal:CKJ54_07260, mmal:CKJ54_08205, bph:Bphy_4700, mft:XA26_02710, mmal:CKJ54_04045, mmal:CKJ54_19715, mmal:CKJ54_09500, mia:OCU_13130, mmal:CKJ54_06070, bxe:Bxe_A0172, mmal:CKJ54_23705, mmal:CKJ54_24015, mmal:CKJ54_23180, mmal:CKJ54_02960, mmal:CKJ54_05745, mmal:CKJ54_08065, mmal:CKJ54_06020, psl:Psta_0870, mmal:CKJ54_13515, mmal:CKJ54_09705, sfa:Sfla_2548, mmal:CKJ54_16920, vei:Veis_0353, mmal:CKJ54_08765, mmal:CKJ54_02850, mmal:CKJ54_06380, lagg:B0E33_10030, hdi:HDIA_0807, car:cauri_1343, acij:JS278_00711, mmal:CKJ54_21615, mmal:CKJ54_13520, mmi:MMAR_1387, dge:Dgeo_1627, mchi:AN480_08870, btt:HD73_0482, mmal:CKJ54_20785, rca:Rcas_1032, mmal:CKJ54_13530, mmal:CKJ54_07700